RNA processing > pre-mRNA splicing > spliceosome assembly and disassembly > Intron-Lariat Spliceosome (ILS) complex
Phyllostachys edulis, MapMan bin assignment (PLAZA 5.0)

Identifier: 16.2.7.3
Parent bin: RNA processing > pre-mRNA splicing > spliceosome assembly and disassembly
Child terms with annotated genes: RNA processing > pre-mRNA splicing > spliceosome assembly and disassembly > Intron-Lariat Spliceosome (ILS) complex > component ILP1 (2); RNA processing > pre-mRNA splicing > spliceosome assembly and disassembly > Intron-Lariat Spliceosome (ILS) complex > component STIPL (2); RNA processing > pre-mRNA splicing > spliceosome assembly and disassembly > Intron-Lariat Spliceosome (ILS) complex > helicase component Prp43 (1)

RNA processing > pre-mRNA splicing > spliceosome assembly and disassembly > Intron-Lariat Spliceosome (ILS) complex > component ILP1 (2):
PH02Gene08908, PH02Gene47259

RNA processing > pre-mRNA splicing > spliceosome assembly and disassembly > Intron-Lariat Spliceosome (ILS) complex > component STIPL (2):
PH02Gene07620 PH02Gene13731

RNA processing > pre-mRNA splicing > spliceosome assembly and disassembly > Intron-Lariat Spliceosome (ILS) complex > helicase component Prp43 (1):
- PH02Gene19693
